Pathway: Gastric acid secretion - Mandrillus leucophaeus (drill)
KEGG pathway mleu04971
Organism: Mandrillus leucophaeus (drill) (Eukaryotes > Animals > Mammals > Primates)
Projected from a reference pathway through KEGG orthologs, so not all of it need apply to this organism.
Class: Organismal Systems > Digestive system

Interactions and regulation (reference wiring, genes placed by orthology):
Acetylcholine activates CHRM3.
CHRM3 activates GNAQ.
GNAQ activates PLCB2 group (PLCB2, PLCB3, PLCB1, PLCB4).
PLCB2 group activates D-myo-Inositol 1,4,5-trisphosphate.
D-myo-Inositol 1,4,5-trisphosphate activates ITPR1/ITPR2/ITPR3.
Diacylglycerol activates PLCB2 group and PRKCA/PRKCB/PRKCG.
PRKCA/PRKCB/PRKCG activates EZR by phosphorylation.
EZR binds ACTG1/ACTB.
GAST activates CCKBR.
CCKBR activates GNAQ.
Calcium cation activates CALM2 group (CALM2, CALML4, CALM3, CALM1, CALML3, CALML5, CALML6).
CALM2 group activates CAMK2B group (CAMK2B, CAMK2A, CAMK2G, CAMK2D) and MYLK group (MYLK, MYLK2, MYLK4, MYLK3).
SST activates SSTR2.
SSTR2 activates GNAI3/GNAI1/GNAI2.
GNAI3/GNAI1/GNAI2 inhibits ADCY2 group (ADCY2, ADCY3, ADCY4, ADCY5, ADCY6, ADCY7, ADCY8, ADCY9, 105541972 [ADCY1]).
ADCY2 group activates 3',5'-Cyclic AMP.
3',5'-Cyclic AMP activates PRKACG/PRKACB/PRKACA.
3',5'-Cyclic AMP indirectly activates KCNE2/KCNQ1 and KCNJ1 group (KCNJ1, KCNJ2, KCNJ10, KCNJ16).
PRKACG/PRKACB/PRKACA activates EZR by phosphorylation.
Histamine activates HRH2.
HRH2 activates 105548339 [GNAS]/105548340 [GNAS].
105548339 [GNAS]/105548340 [GNAS] activates ADCY2 group.

Genes:
MYLK (105533181): myosin light chain kinase, smooth muscle isoform X1 [K00907; EC 2.7.11.18]
MYLK2 (105539494): myosin light chain kinase 2, skeletal/cardiac muscle [K00907; EC 2.7.11.18]
MYLK4 (105542846): myosin light chain kinase family member 4 [K00907; EC 2.7.11.18]
MYLK3 (105555490): myosin light chain kinase 3 [K00907; EC 2.7.11.18]
ATP1A4 (105532275): sodium/potassium-transporting ATPase subunit alpha-4 [K01539; EC 7.2.2.13]
ATP1A2 (105532277): sodium/potassium-transporting ATPase subunit alpha-2 isoform X1 [K01539; EC 7.2.2.13]
ATP1A3 (105542535): LOW QUALITY PROTEIN: sodium/potassium-transporting ATPase subunit alpha-3 [K01539; EC 7.2.2.13]
ATP1A1 (105554375): sodium/potassium-transporting ATPase subunit alpha-1 isoform X1 [K01539; EC 7.2.2.13]
ATP1B4 (105537539): protein ATP1B4 isoform X1 [K01540]
ATP1B1 (105539598): sodium/potassium-transporting ATPase subunit beta-1 isoform X1 [K01540]
ATP1B2 (105549867): sodium/potassium-transporting ATPase subunit beta-2 [K01540]
ATP1B3 (105555629): sodium/potassium-transporting ATPase subunit beta-3 [K01540]
ATP4A (105541294): H+/K+-exchanging ATPase subunit alpha [K01542; EC 7.2.2.19]
ATP4B (105539236): H+/K+-exchanging ATPase subunit beta [K01543; EC 7.2.2.19]
CALM2 (105528838): calmodulin isoform X1 [K02183]
CALML4 (105530955): LOW QUALITY PROTEIN: calmodulin-like protein 4 [K02183]
CALM3 (105531569): calmodulin isoform X1 [K02183]
CALM1 (105535291): calmodulin isoform X1 [K02183]
CALML3 (105535727): calmodulin-like protein 3 [K02183]
CALML5 (105535728): calmodulin-like protein 5 [K02183]
CALML6 (105544662): calmodulin-like protein 6 isoform X1 [K02183]
PRKCA (105548239): protein kinase C alpha type [K02677; EC 2.7.11.13]
CHRM3 (105550145): muscarinic acetylcholine receptor M3 [K04131]
HRH2 (105546861): histamine receptor H2 [K04150]
CCKBR (105533914): cholecystokinin B receptor [K04195]
SSTR2 (105532958): somatostatin receptor 2 [K04218]
PRKACG (105532068): cAMP-dependent protein kinase catalytic subunit gamma [K04345; EC 2.7.11.11]
PRKACB (105538055): cAMP-dependent protein kinase catalytic subunit beta isoform X1 [K04345; EC 2.7.11.11]
PRKACA (105540992): cAMP-dependent protein kinase catalytic subunit alpha isoform X1 [K04345; EC 2.7.11.11]
CAMK2B (105541945): calcium/calmodulin-dependent protein kinase type II subunit beta [K04515; EC 2.7.11.17]
CAMK2A (105543432): calcium/calmodulin-dependent protein kinase type II subunit alpha isoform X1 [K04515; EC 2.7.11.17]
CAMK2G (105547509): calcium/calmodulin-dependent protein kinase type II subunit gamma [K04515; EC 2.7.11.17]
CAMK2D (105551865): calcium/calmodulin-dependent protein kinase type II subunit delta [K04515; EC 2.7.11.17]
GNAI3 (105530947): guanine nucleotide-binding protein G(k) subunit alpha [K04630]
GNAI1 (105543912): guanine nucleotide-binding protein G(i) subunit alpha-1 [K04630]
GNAI2 (105548989): guanine nucleotide-binding protein G(i) subunit alpha-2 isoform X1 [K04630]
105548339: guanine nucleotide-binding protein G(s) subunit alpha isoforms XLas isoform X1 [K04632]
105548340: neuroendocrine secretory protein 55 [K04632]
GNAQ (105542500): guanine nucleotide-binding protein G(q) subunit alpha [K04634]
KCNE2 (105553159): potassium voltage-gated channel Isk-related subfamily E member 2 [K04896]
KCNK2 (105551031): potassium channel subfamily K member 2 [K04913]
KCNK10 (105535274): potassium channel subfamily K member 10 [K04920]
KCNQ1 (105545316): potassium voltage-gated channel KQT-like subfamily member 1 [K04926]
ITPR1 (105528641): inositol 1,4,5-trisphosphate receptor type 1 [K04958]
ITPR2 (105555461): inositol 1,4,5-trisphosphate receptor type 2 [K04959]
ITPR3 (105544182): inositol 1,4,5-trisphosphate receptor type 3 isoform X1 [K04960]
KCNJ1 (105528618): potassium inwardly-rectifying channel subfamily J member 1 [K04995]
KCNJ2 (105547535): potassium inwardly-rectifying channel subfamily J member 2 [K04996]
KCNJ10 (105532280): potassium inwardly-rectifying channel subfamily J member 10 [K05003]
KCNJ16 (105546786): potassium inwardly-rectifying channel subfamily J member 16 [K05009]
CFTR (105533272): cystic fibrosis transmembrane conductance regulator [K05031; EC 5.6.1.6]
SST (105553751): somatostatin [K05237]
ACTG1 (105549083): actin, cytoplasmic 2 [K05692]
ACTB (105551087): actin, cytoplasmic 1 isoform X1 [K05692]
SLC9A1 (105540915): solute carrier family 9 (sodium/hydrogen exchanger), member 1 [K05742]
PLCB2 (105546224): 1-phosphatidylinositol 4,5-bisphosphate phosphodiesterase beta-2 [K05858; EC 3.1.4.11]
PLCB3 (105549095): 1-phosphatidylinositol 4,5-bisphosphate phosphodiesterase beta-3 isoform X1 [K05858; EC 3.1.4.11]
PLCB1 (105552818): 1-phosphatidylinositol 4,5-bisphosphate phosphodiesterase beta-1 [K05858; EC 3.1.4.11]
PLCB4 (105553023): 1-phosphatidylinositol 4,5-bisphosphate phosphodiesterase beta-4 [K05858; EC 3.1.4.11]
EZR (105536944): ezrin isoform X1 [K08007]
105541972: uncharacterized protein LOC105541972 [K08041; EC 4.6.1.1]
ADCY2 (105535662): adenylate cyclase type 2 [K08042; EC 4.6.1.1]
ADCY3 (105534027): adenylate cyclase type 3 [K08043; EC 4.6.1.1]
ADCY4 (105532738): adenylate cyclase type 4 [K08044; EC 4.6.1.1]
ADCY5 (105533183): adenylate cyclase type 5 [K08045; EC 4.6.1.1]
ADCY6 (105544918): adenylate cyclase type 6 isoform X1 [K08046; EC 4.6.1.1]
ADCY7 (105545643): adenylate cyclase type 7 [K08047; EC 4.6.1.1]
ADCY8 (105530895): adenylate cyclase type 8 isoform X1 [K08048; EC 4.6.1.1]
ADCY9 (105541508): adenylate cyclase type 9 [K08049; EC 4.6.1.1]
GAST (105546370): gastrin [K13768]
SLC4A2 (105542704): solute carrier family 4 (anion exchanger), member 2 [K13855]
SLC9A4 (105531612): solute carrier family 9 (sodium/hydrogen exchanger), member 4 [K13961]
SLC26A7 (105532038): solute carrier family 26 (anion exchange transporter), member 7 [K13962]
PRKCB (105545146): protein kinase C beta type [K19662; EC 2.7.11.13]
PRKCG (105539692): protein kinase C gamma type [K19663; EC 2.7.11.13]
